# Biotin metabolism - Pelagerythrobacter marensis
KEGG pathway amx00780
Organism: Pelagerythrobacter marensis (Prokaryotes > Bacteria > Alphaproteobacteria > Pelagerythrobacter)
The steps and any description are KEGG's general ones. This genome's genes are matched to them by orthology.
Class: Metabolism > Metabolism of cofactors and vitamins

Biotin (vitamin H or vitamin B7) is the essential cofactor of biotin-dependent carboxylases, such as pyruvate carboxylase and acetyl-CoA carboxylase. Mammals cannot synthesize biotin, while in bacteria, fungi, and plants it is synthesized from pimelate thioester through different pathways. In E. coli and many organisms, pimelate thioester is derived from malonyl-ACP. The pathway starts with the methylation to malonyl-ACP methyl ester, followed by the fatty acid chain elongation cycle to form pimeloyl-ACP methyl ester, which is then demethylated to form pimeloyl-ACP. Pimeloyl-ACP is converted to biotin through the final four steps in the biotin bicyclic ring assembly, which are conserved among biotin-producing organisms. In B. subtilis, biotin is derived from pimeloyl-ACP formed by oxidative cleavage of long-chain acyl-ACPs. Some bacteria synthesize biotin from pimeloyl-CoA derived from pimelate. Biotin is covalently attached to biotin-dependent carboxylase by biotin protein ligase, also known as holocarboxylase synthase in mammals, to form an active holocarboxylase. After degradation of the biotinylated carboxylase into biocytin, it is further degraded by biotinidase to release free biotin, which is recycled in holocarboxylase synthesis. Biotin is catabolized by beta-oxidation of the valeric acid side chain or oxidation of sulfur in the heterocyclic ring.

Biotin biosynthesis, pimeloyl-ACP/CoA => biotin (module M00123, complete in this genome):
1) Pimeloyl-[acyl-carrier protein] => 8-Amino-7-oxononanoate. Pimeloyl-[acyl-carrier protein] + L-Alanine <=> 8-Amino-7-oxononanoate + Acyl-carrier protein + CO2 (R10124, EC 2.3.1.47). Catalysed by 8-amino-7-oxononanoate synthase: AM2010_2524, AM2010_2046.
2) New starting compound: Pimeloyl-CoA => 8-Amino-7-oxononanoate. Pimeloyl-CoA + L-Alanine <=> 8-Amino-7-oxononanoate + CoA + CO2 (R03210, EC 2.3.1.47). Catalysed by 8-amino-7-oxononanoate synthase: AM2010_2524, AM2010_2046.
3) 8-Amino-7-oxononanoate => 7,8-Diaminononanoate. S-Adenosyl-L-methionine + 8-Amino-7-oxononanoate <=> S-Adenosyl-4-methylthio-2-oxobutanoate + 7,8-Diaminononanoate (R03231, EC 2.6.1.62). Catalysed by adenosylmethionine---8-amino-7-oxononanoate aminotransferase: AM2010_2526.
4) 7,8-Diaminononanoate => Dethiobiotin. ATP + 7,8-Diaminononanoate + CO2 <=> ADP + Orthophosphate + Dethiobiotin (R03182, EC 6.3.3.3). Catalysed by dethiobiotin synthetase: AM2010_2525.
5) Dethiobiotin => Biotin. Dethiobiotin + Sulfur donor + 2 S-Adenosyl-L-methionine + 2 e- + 2 H+ <=> Biotin + 2 L-Methionine + 2 5'-Deoxyadenosine (R01078, EC 2.8.1.6). Catalysed by biotin synthase: AM2010_1004.

Pimeloyl-ACP biosynthesis, BioC-BioH pathway, malonyl-ACP => pimeloyl-ACP (module M00572, partly present):
1) Malonyl-[acyl-carrier protein] => Malonyl-[acp] methyl ester. Reaction R09543. No gene is listed for this step.
2) Malonyl-[acp] methyl ester => 3-Ketoglutaryl-[acp] methyl ester. Malonyl-[acp] methyl ester + Malonyl-[acyl-carrier protein] <=> 3-Ketoglutaryl-[acp] methyl ester + CO2 + Acyl-carrier protein (R10115, EC 2.3.1.179). Catalysed by 3-oxoacyl-[acyl-carrier-protein] synthase II: AM2010_769.
3) 3-Ketoglutaryl-[acp] methyl ester => 3-Hydroxyglutaryl-[acp] methyl ester. 3-Ketoglutaryl-[acp] methyl ester + NADPH + H+ <=> 3-Hydroxyglutaryl-[acp] methyl ester + NADP+ (R10116, EC 1.1.1.100). Catalysed by 3-oxoacyl-[acyl-carrier protein] reductase: AM2010_1733, AM2010_1141, AM2010_2136, AM2010_1401.
4) 3-Hydroxyglutaryl-[acp] methyl ester => Enoylglutaryl-[acp] methyl ester. 3-Hydroxyglutaryl-[acp] methyl ester <=> Enoylglutaryl-[acp] methyl ester + H2O (R10117, EC 4.2.1.59). Catalysed by 3-hydroxyacyl-[acyl-carrier-protein] dehydratase: AM2010_740.
5) Enoylglutaryl-[acp] methyl ester => Glutaryl-[acp] methyl ester. Enoylglutaryl-[acp] methyl ester + NADPH + H+ <=> Glutaryl-[acp] methyl ester + NADP+ (R10118, EC 1.3.1.10). Catalysed by enoyl-[acyl-carrier protein] reductase I: AM2010_2176.
6) Glutaryl-[acp] methyl ester => 3-Ketopimeloyl-[acp] methyl ester. Glutaryl-[acp] methyl ester + Malonyl-[acyl-carrier protein] <=> 3-Ketopimeloyl-[acp] methyl ester + CO2 + Acyl-carrier protein (R10119, EC 2.3.1.179). Catalysed by 3-oxoacyl-[acyl-carrier-protein] synthase II: AM2010_769.
7) 3-Ketopimeloyl-[acp] methyl ester => 3-Hydroxypimeloyl-[acp] methyl ester. 3-Ketopimeloyl-[acp] methyl ester + NADPH + H+ <=> 3-Hydroxypimeloyl-[acp] methyl ester + NADP+ (R10120, EC 1.1.1.100). Catalysed by 3-oxoacyl-[acyl-carrier protein] reductase: AM2010_1733, AM2010_1141, AM2010_2136, AM2010_1401.
8) 3-Hydroxypimeloyl-[acp] methyl ester => Enoylpimeloyl-[acp] methyl ester. 3-Hydroxypimeloyl-[acp] methyl ester <=> Enoylpimeloyl-[acp] methyl ester + H2O (R10121, EC 4.2.1.59). Catalysed by 3-hydroxyacyl-[acyl-carrier-protein] dehydratase: AM2010_740.
9) Enoylpimeloyl-[acp] methyl ester => Pimeloyl-[acyl-carrier protein] methyl ester. Enoylpimeloyl-[acp] methyl ester + NADPH + H+ <=> Pimeloyl-[acyl-carrier protein] methyl ester + NADP+ (R10122, EC 1.3.1.10). Catalysed by enoyl-[acyl-carrier protein] reductase I: AM2010_2176.
10) Pimeloyl-[acyl-carrier protein] methyl ester => Pimeloyl-[acyl-carrier protein]. Reaction R09725. No gene is listed for this step.

Further reactions:
  8-Amino-7-(carboxyamino)nonanoate => Dethiobiotin. 8-Amino-7-(carboxyamino)nonanoate + ATP <=> Dethiobiotin + ADP + Orthophosphate (R12934, EC 6.3.3.3). Catalysed by dethiobiotin synthetase: AM2010_2525.
  Biotin => Biotinyl-5'-AMP. ATP + Biotin <=> Diphosphate + Biotinyl-5'-AMP (R01074, EC 6.3.4.15). Catalysed by BirA family transcriptional regulator, biotin operon repressor / biotin---[acetyl-CoA-carboxylase] ligase: AM2010_1293.
  Biotinyl-5'-AMP => Holo-[carboxylase]. Biotinyl-5'-AMP + Apo-[carboxylase] <=> AMP + Holo-[carboxylase] (R05145, EC 6.3.4.15). Catalysed by BirA family transcriptional regulator, biotin operon repressor / biotin---[acetyl-CoA-carboxylase] ligase: AM2010_1293.

Modules complete in this genome:
  Biotin biosynthesis, pimeloyl-ACP/CoA => biotin (M00123)
